Organism: Paracoccus jeotgali. Proteins placed by automatic annotation (unreviewed entries).

Sub-pathway: AMP from ADP
Step 1 of 1: adenylate kinase (EC 2.7.4.3). Genes: adk (CYR75_08075, A0A2K9MF10)
  AMP + ATP = 2 ADP [RHEA:12973]

Sub-pathway: AMP from adenine
Step 1 of 1: adenine phosphoribosyltransferase (EC 2.4.2.7). Genes: apt (CYR75_01775, A0A2K9MC19)
  AMP + diphosphate = 5-phospho-alpha-D-ribose 1-diphosphate + adenine [RHEA:16609]

Pathway: AMP biosynthesis via salvage pathway (purine metabolism) in Paracoccus jeotgali.
